Organism: Aureobasidium subglaciale EXF-2481. Proteins placed by automatic annotation (unreviewed entries).

Sub-pathway: alpha-D-mannose 1-phosphate from D-fructose 6-phosphate
Step 1 of 2: mannose-6-phosphate isomerase (EC 5.3.1.8). Genes: AUEXF2481DRAFT_548 (A0A074YSJ4), AUEXF2481DRAFT_2685 (A0A074YUF8)
  D-mannose 6-phosphate = D-fructose 6-phosphate [RHEA:12356]
Step 2 of 2: phosphomannomutase (EC 5.4.2.8). Genes: AUEXF2481DRAFT_47653 (A0A074Y6K2)
  alpha-D-mannose 1-phosphate = D-mannose 6-phosphate [RHEA:11140]

Sub-pathway: GDP-alpha-D-mannose from alpha-D-mannose 1-phosphate (GTP route)
Step 1 of 1: mannose-1-phosphate guanylyltransferase (EC 2.7.7.13). Genes: AUEXF2481DRAFT_35153 (A0A074YT91)
  alpha-D-mannose 1-phosphate + GTP + H(+) = GDP-alpha-D-mannose + diphosphate [RHEA:15229]

Not placed at a step:
Other members. Genes: AUEXF2481DRAFT_40612 (A0A074YA80)

Pathway: GDP-alpha-D-mannose biosynthesis (nucleotide-sugar biosynthesis) in Aureobasidium subglaciale EXF-2481.
